Pathway: Plant-pathogen interaction - Primulina tabacum
KEGG pathway ptab04626
Organism: Primulina tabacum (Eukaryotes > Plants > Eudicots > African violet family)
The steps and any description are KEGG's general ones. This genome's genes are matched to them by orthology.
Only part of this genome's gene assignments is listed here.
Class: Organismal Systems > Environmental adaptation

Interactions and regulation (reference wiring, genes placed by orthology)
- 142520021 [FLS2]/142542577 [FLS2] binds 142546999 [BAK1] and 142519320 [CNGC] group (142519320 [CNGC], 142522752 [CNGC], 142526220 [CNGC], 142530941 [CNGC], 142547354 [CNGC], 142549774 [CNGC]).
- Calcium cation activates 142505151 [CALM] group (142505151 [CALM], 142505993 [CALM], 142521484 [CALM], 142524194 [CALM], 142528979 [CALM], 142529795 [CALM], 142530180 [CALM], 142534487 [CALM], 142538558 [CALM], 142539259 [CALM], 142540218 [CALM], 142540797 [CALM], 142541747 [CALM], 142543204 [CALM], 142544136 [CALM], 142545542 [CALM], 142546242 [CALM], 142547529 [CALM], 142548416 [CALM], 142550306 [CALM], 142550883 [CALM], 142552033 [CALM], 142556865 [CALM], 142542243 [CML], 142552063 [CML]), 142517680 [CPK] group (142517680 [CPK], 142522166 [CPK], 142532819 [CPK], 142532901 [CPK], 142542248 [CPK], 142543064 [CPK], 142547204 [CPK], 142552913 [CPK], 142552949 [CPK]) and 142528860 [RBOH].
- 142517680 [CPK] group activates 142528860 [RBOH] by phosphorylation.
- 142547264 [RIN4] activates 142546063 [RPS2] by dissociation.
- 142546063 [RPS2] indirectly activates 142542734 [HSP90A] group (142542734 [HSP90A], 142548691 [HSP90A], 142555793 [HSP90A], 142555797 [HSP90A]).

Genes
- 142520611: glycerol kinase-like [K00864; EC 2.7.1.30]
- 142529314: glycerol kinase-like [K00864; EC 2.7.1.30]
- 142505151: calmodulin [K02183]
- 142505993: putative calcium-binding protein CML46 [K02183]
- 142521484: calmodulin-like [K02183]
- 142524194: calmodulin-7-like [K02183]
- 142528979: calmodulin-7 [K02183]
- 142529795: LOW QUALITY PROTEIN: calmodulin-like [K02183]
- 142530180: calmodulin-like [K02183]
- 142534487: putative calcium-binding protein CML46 [K02183]
- 142538558: putative calcium-binding protein CML46 [K02183]
- 142539259: putative calmodulin-3 [K02183]
- 142540218: putative calcium-binding protein CML46 [K02183]
- 142540797: calmodulin-like [K02183]
- 142541747: calmodulin-like [K02183]
- 142543204: calmodulin-7-like [K02183]
- 142544136: putative calcium-binding protein CML46 [K02183]
- 142545542: calmodulin-7-like [K02183]
- 142546242: calmodulin [K02183]
- 142547529: calmodulin-7-like [K02183]
- 142548416: calmodulin-7 [K02183]
- 142550306: putative calcium-binding protein CML46 [K02183]
- 142550883: calcium-binding protein CP1 [K02183]
- 142552033: calmodulin-7-like [K02183]
- 142556865: putative calcium-binding protein CML45 [K02183]
- 142523257: elongation factor Tu, mitochondrial-like [K02358]
- 142530115: elongation factor Tu, mitochondrial-like [K02358]
- 142542303: elongation factor Tu, chloroplastic-like [K02358]
- 142556177: elongation factor Tu, chloroplastic [K02358]
- 142542734: heat shock cognate protein 80 [K04079]
- 142548691: heat shock protein 83 [K04079]
- 142555793: heat shock cognate protein 80-like [K04079]
- 142555797: heat shock cognate protein 80-like [K04079]
- 142519320: putative cyclic nucleotide-gated ion channel 7 [K05391]
- 142522752: LOW QUALITY PROTEIN: putative cyclic nucleotide-gated ion channel 20, chloroplastic [K05391]
- 142526220: cyclic nucleotide-gated ion channel 4-like [K05391]
- 142530941: cyclic nucleotide-gated ion channel 1-like [K05391]
- 142547354: cyclic nucleotide-gated ion channel 2-like [K05391]
- 142549774: cyclic nucleotide-gated ion channel 2-like [K05391]
- 142517680: calcium-dependent protein kinase 26-like [K13412; EC 2.7.11.1]
- 142522166: calcium-dependent protein kinase 2-like [K13412; EC 2.7.11.1]
- 142532819: CDPK-related kinase 4-like isoform X1 [K13412; EC 2.7.11.1]
- 142532901: calcium-dependent protein kinase 2-like [K13412; EC 2.7.11.1]
- 142542248: calcium-dependent protein kinase 24-like [K13412; EC 2.7.11.1]
- 142543064: calcium-dependent protein kinase 2-like [K13412; EC 2.7.11.1]
- 142547204: calcium-dependent protein kinase 8-like [K13412; EC 2.7.11.1]
- 142552913: calcium-dependent protein kinase 29 [K13412; EC 2.7.11.1]
- 142552949: calcium-dependent protein kinase 11-like [K13412; EC 2.7.11.1]
- 142546999: BRASSINOSTEROID INSENSITIVE 1-associated receptor kinase 1-like isoform X1 [K13416; EC 2.7.10.1, 2.7.11.1]
- 142520021: LOW QUALITY PROTEIN: uncharacterized protein LOC142520021 [K13420; EC 2.7.11.1]
- 142542577: uncharacterized protein LOC142542577 isoform X1 [K13420; EC 2.7.11.1]
- 142545811: putative WRKY transcription factor 33 [K13424]
- 142518270: putative WRKY transcription factor 29 [K13426]
- 142555650: WRKY transcription factor 22-like [K13426]
- 142520600: chitin elicitor receptor kinase 1-like [K13429]
- 142532229: serine/threonine-protein kinase PBS1 [K13430; EC 2.7.11.1]
- 142540284: pathogenesis-related genes transcriptional activator PTI4 [K13432]
- 142518369: pathogenesis-related genes transcriptional activator PTI5 [K13433]
- 142528860: respiratory burst oxidase homolog protein C-like isoform X1 [K13447; EC 1.6.3.-, 1.11.1.-]
- 142542243: calmodulin-like protein 3 [K13448]
- 142552063: putative calcium-binding protein CML35 [K13448]
- 142526977: basic form of pathogenesis-related protein 1-like [K13449]
- 142547264: RPM1-interacting protein 4-like isoform X1 [K13456]
- 142546063: disease resistance protein RPS2 [K13459]
- 142518281: 3-ketoacyl-CoA synthase 20-like [K15397; EC 2.3.1.199]
- 142531140: 3-ketoacyl-CoA synthase 7 [K15397; EC 2.3.1.199]
- 142531514: 3-ketoacyl-CoA synthase 6-like [K15397; EC 2.3.1.199]
- 142532220: putative WRKY transcription factor 2 [K18835]
- 142540863: enhanced disease susceptibility 1 protein [K18875]
